Pathway: Glyoxylate and dicarboxylate metabolism - Vibrio neocaledonicus
KEGG pathway vnl00630
Organism: Vibrio neocaledonicus (Prokaryotes > Bacteria > other Gammaproteobacteria > Vibrio)
Genes are placed on KEGG's reference pathway by orthology. The organism may not use every step.
Only part of this genome's gene assignments is listed here.
Class: Metabolism > Carbohydrate metabolism

Glyoxylate cycle (module M00012, complete in this genome):
Step 1: Acetyl-CoA + Oxaloacetate <=> Citrate. Citrate + CoA <=> Acetyl-CoA + H2O + Oxaloacetate (R00351, EC 2.3.3.1, 2.3.3.5). Catalysed by citrate synthase: D3H41_04300; 2-methylcitrate synthase: D3H41_08650.
Step 2: Citrate <=> cis-Aconitate. Citrate <=> cis-Aconitate + H2O (R01325, EC 4.2.1.3). Catalysed by aconitate hydratase 2 / 2-methylisocitrate dehydratase: acnB (D3H41_13485).
Step 3: cis-Aconitate <=> Isocitrate. Isocitrate <=> cis-Aconitate + H2O (R01900, EC 4.2.1.3). Catalysed by aconitate hydratase 2 / 2-methylisocitrate dehydratase: acnB.
Step 4: Isocitrate => Glyoxylate. Isocitrate <=> Succinate + Glyoxylate (R00479, EC 4.1.3.1). Catalysed by isocitrate/methylisocitrate lyase: D3H41_02805.
Step 5: Acetyl-CoA + Glyoxylate <=> (S)-Malate. (S)-Malate + CoA <=> Acetyl-CoA + H2O + Glyoxylate (R00472, EC 2.3.3.9). Catalysed by malate synthase: D3H41_02800, D3H41_21610.
Step 6: (S)-Malate <=> Oxaloacetate. (S)-Malate + NAD+ <=> Oxaloacetate + NADH + H+ (R00342, EC 1.1.1.37). Catalysed by malate dehydrogenase: D3H41_01620.

Photorespiration (module M00532, partly present):
Step 1: D-Ribulose 1,5-bisphosphate => 2-Phosphoglycolate + 3-Phospho-D-glycerate. Reaction R03140.
Step 2: 2-Phosphoglycolate => Glycolate. 2-Phosphoglycolate + H2O <=> Glycolate + Orthophosphate (R01334, EC 3.1.3.18). Catalysed by phosphoglycolate phosphatase: D3H41_15210.
Step 3: Glycolate + Oxygen <=> Glyoxylate + Hydrogen peroxide. Reaction R00475.
Step 4: Hydrogen peroxide => Oxygen. 2 Hydrogen peroxide <=> Oxygen + 2 H2O (R00009, EC 1.11.1.6). Catalysed by catalase: D3H41_24215.
Step 5: From the product of step 3: Glyoxylate + L-Glutamate => 2-Oxoglutarate + Glycine. Glycine + 2-Oxoglutarate <=> Glyoxylate + L-Glutamate (R00372, EC 2.6.1.44). Catalysed by alanine-glyoxylate transaminase / serine-glyoxylate transaminase / serine-pyruvate transaminase: D3H41_14740.
* Alternative to step 5: Glyoxylate => Glycine. L-Alanine + Glyoxylate <=> Pyruvate + Glycine (R00369, EC 2.6.1.44). Catalysed by alanine-glyoxylate transaminase / serine-glyoxylate transaminase / serine-pyruvate transaminase: D3H41_14740.
Step 6: Glycine => L-Serine. 5,10-Methylenetetrahydrofolate + Glycine + H2O <=> Tetrahydrofolate + L-Serine (R00945, EC 2.1.2.1). Catalysed by glycine hydroxymethyltransferase: D3H41_03580, D3H41_18730.
Step 7: L-Serine + Glyoxylate <=> Hydroxypyruvate + Glycine (R00588, EC 2.6.1.45). Catalysed by alanine-glyoxylate transaminase / serine-glyoxylate transaminase / serine-pyruvate transaminase: D3H41_14740.
Step 8: Hydroxypyruvate => D-Glycerate. D-Glycerate + NAD+ <=> Hydroxypyruvate + NADH + H+ (R01388, EC 1.1.1.29). Catalysed by glycerate dehydrogenase: D3H41_14565.
Step 9: D-Glycerate => 3-Phospho-D-glycerate. Reaction R01514.
Step 10: From the product of step 7: Glycine => Ammonia. Glycine + Tetrahydrofolate + NAD+ <=> 5,10-Methylenetetrahydrofolate + Ammonia + CO2 + NADH + H+ (R01221, EC 1.4.1.27). Catalysed by glycine cleavage system P protein (glycine dehydrogenase): gcvP (D3H41_18740); dihydrolipoyl dehydrogenase: lpdA (D3H41_13580), D3H41_14975; glycine cleavage system T protein (aminomethyltransferase): gcvT (D3H41_18720); glycine cleavage system H protein: gcvH (D3H41_18735).

Further reactions:
* Acetyl-CoA => Acetoacetyl-CoA. 2 Acetyl-CoA <=> CoA + Acetoacetyl-CoA (R00238, EC 2.3.1.9). Catalysed by acetyl-CoA C-acetyltransferase: D3H41_17160, D3H41_19510, D3H41_20190.
* Acetoacetyl-CoA => (R)-3-Hydroxybutanoyl-CoA. (R)-3-Hydroxybutanoyl-CoA + NADP+ <=> Acetoacetyl-CoA + NADPH + H+ (R01977, EC 1.1.1.36). Catalysed by acetoacetyl-CoA reductase: D3H41_20195.
* Formate <=> CO2. Formate + NAD+ <=> H+ + CO2 + NADH (R00519, EC 1.17.1.9). Catalysed by formate dehydrogenase major subunit: D3H41_07590, D3H41_24720.
* Glycolate <=> Glyoxylate. Glycolate + NAD+ <=> Glyoxylate + NADH + H+ (R00717, EC 1.1.1.29). Catalysed by glycerate dehydrogenase: D3H41_14565.
* L-Glutamate => L-Glutamine. ATP + L-Glutamate + Ammonia <=> ADP + Orthophosphate + L-Glutamine (R00253, EC 6.3.1.2). Catalysed by glutamine synthetase: D3H41_00585.
* D-Glycerate => 2-Phospho-D-glycerate. D-Glycerate + ATP <=> 2-Phospho-D-glycerate + ADP (R08572, EC 2.7.1.165). Catalysed by glycerate 2-kinase: D3H41_22090.
* Acetate => Acetyl-CoA. ATP + Acetate + CoA <=> AMP + Diphosphate + Acetyl-CoA (R00235, EC 6.2.1.1). Catalysed by acetyl-CoA synthetase: acs (D3H41_15610).
* 4-Hydroxy-2-oxoglutarate <=> Pyruvate + Glyoxylate (R00470, EC 4.1.3.42). Catalysed by 2-dehydro-3-deoxyphosphogluconate aldolase / (4S)-4-hydroxy-2-oxoglutarate aldolase: D3H41_00310, D3H41_17435.
* N-Formylderivatives => Formate. 10-Formyltetrahydrofolate + H2O <=> Formate + Tetrahydrofolate (R00944, EC 3.5.1.10). Catalysed by formyltetrahydrofolate deformylase: purU (D3H41_04415).

Modules complete in this genome:
* Glyoxylate cycle (M00012)
* Glycine cleavage system (M00621)
